Pathway: ABC transporters - Roseovarius rhodophyticola
KEGG pathway rrl02010
Organism: Roseovarius rhodophyticola (Prokaryotes > Bacteria > Alphaproteobacteria > Roseovarius)
Derived from the reference map by orthology, which does not show that the pathway is active here.
Only part of this genome's gene assignments is listed here.
Class: Environmental Information Processing > Membrane transport

The ATP-binding cassette (ABC) transporters form one of the largest known protein families, and are widespread in bacteria, archaea, and eukaryotes. They couple ATP hydrolysis to active transport of a wide variety of substrates such as ions, sugars, lipids, sterols, peptides, proteins, and drugs. The structure of a prokaryotic ABC transporter usually consists of three components; typically two integral membrane proteins each having six transmembrane segments, two peripheral proteins that bind and hydrolyze ATP, and a periplasmic (or lipoprotein) substrate-binding protein. Many of the genes for the three components form operons as in fact observed in many bacterial and archaeal genomes. On the other hand, in a typical eukaryotic ABC transporter, the membrane spanning protein and the ATP-binding protein are fused, forming a multi-domain protein with the membrane-spanning domain (MSD) and the nucleotide-binding domain (NBD).

[Interactions and regulation (reference wiring, genes placed by orthology)]
  Orthophosphate is linked to the complex of pstA + pstC (relation type not given).
  L-Lysine/L-Arginine/L-Ornithine is linked to RZS32_018665 [hisQ] (relation type not given).
  L-Histidine is linked to RZS32_018665 [hisQ] (relation type not given).
  Capsular polysaccharide is linked to RZS32_009670 [kpsT] (relation type not given).
  Spermidine/Putrescine is linked to the complex of RZS32_002625 [potB] + RZS32_016040 [potD] (relation type not given).
  Fe3+ is linked to RZS32_003465 [afuB] (relation type not given).
  Molybdate is linked to modA (relation type not given).
  Putrescine is linked to the complex of RZS32_005860 [potI] + RZS32_005855 [potH] (relation type not given).
  Lipopolysaccharide is linked to the complex of lptB + RZS32_012835 [lptF] (relation type not given).
  Heme is linked to the complex of ccmA + ccmB (relation type not given).
  Betaine/Choline/L-Proline is linked to the complex of RZS32_009360 [proW]/RZS32_013150 [proW] + RZS32_009350 [proX]/RZS32_013160 [proX] (relation type not given).
  L-Valine/L-Leucine/L-Isoleucine is linked to RZS32_006000 [livK] (relation type not given).
  Phospholipid is linked to mlaD (relation type not given).
  Adenosine/Inosine/Uridine is linked to RZS32_003915 [nupB] (relation type not given).
  Zinc cation/Manganese/Fe2+ is linked to RZS32_006195 [troA] (relation type not given).
  sn-Glycerol 3-phosphate is linked to the complex of ugpC + ugpE + ugpA + ugpB (relation type not given).

[Genes]
  RZS32_006000: ABC transporter substrate-binding protein [K01999]
  RZS32_009360: ABC transporter permease subunit [K02001]
  RZS32_013150: ABC transporter permease subunit [K02001]
  RZS32_009350: ABC transporter substrate-binding protein [K02002]
  RZS32_013160: ABC transporter substrate-binding protein [K02002]
  RZS32_003465: iron ABC transporter permease [K02011]
  modA (RZS32_003495): molybdate transport system substrate-binding protein [K02020]
  pstC (RZS32_016135): phosphate transport system permease protein [K02037]
  pstA (RZS32_016130): phosphate transport system permease protein [K02038]
  mlaD (RZS32_014245): phospholipid/cholesterol/gamma-HCH transport system substrate-binding protein [K02067]
  ccmA (RZS32_001255): heme exporter protein A [K02193; EC 7.6.2.5]
  ccmB (RZS32_001250): heme exporter protein B [K02194]
  ccmD (RZS32_001240): heme exporter protein D [K02196]
  ugpB (RZS32_012710): sn-glycerol 3-phosphate transport system substrate-binding protein [K05813]
  ugpA (RZS32_012705): sn-glycerol-3-phosphate ABC transporter permease UgpA [K05814]
  ugpE (RZS32_012700): sn-glycerol 3-phosphate transport system permease protein [K05815]
  ugpC (RZS32_012695): sn-glycerol 3-phosphate transport system ATP-binding protein [K05816; EC 7.6.2.10]
  lptB (RZS32_008155): lipopolysaccharide export system ATP-binding protein [K06861; EC 7.5.2.5]
  RZS32_012835: LptF/LptG family permease [K07091]
  RZS32_009670: ATP-binding cassette domain-containing protein [K09689; EC 7.6.2.12]
  RZS32_018665: ABC transporter permease subunit [K10016]
  RZS32_016040: extracellular solute-binding protein [K11069]
  RZS32_002625: ABC transporter permease [K11071]
  RZS32_005860: ABC transporter permease subunit [K11074]
  RZS32_005855: ABC transporter permease subunit [K11075]
  RZS32_006195: zinc ABC transporter substrate-binding protein [K11707]
  yejB (RZS32_004955): microcin C transport system permease protein [K13894]
  RZS32_003915: ABC transporter permease [K23535]
